reductive TCA cycle I in Undaria pinnatifida
Subsystem of phaeogem Undaria pinnatifida, a genome-scale metabolic model of Undaria pinnatifida. It holds 7 reactions and 20 genes.

1. ATP:citrate oxaloacetate-lyase ((pro-3S)-CH2COO- ->acetyl-CoA)
   citrate + CoA + ATP → oxaloacetate + acetyl-CoA + phosphate + ADP  (cytosol)
   Genes: (UNPIN0033CG0320) or (UNPIN0659CG0090)

2. (S)-malate:NAD+ oxidoreductase
   (S)-malate + NAD+ ⇌ oxaloacetate + NADH + H+  (cytosol)
   Genes: (UNPIN0032CG0130) or (UNPIN0111CG0020) or (UNPIN0175CG0090) or (UNPIN0136CG0270) or (UNPIN0350CG0120) or (UNPIN0350CG0120 and UNPIN0111CG0020)

3. (S)-Malate hydro-lyase
   (S)-malate ⇌ fumarate + H2O  (cytosol)
   Genes: (UNPIN0046CG0330) or (UNPIN0104CG0160) or (UNPIN0567CG0080)

4. succinate dehydrogenase (ubiquinone)
   a menaquinol + fumarate ⇌ a menaquinone + succinate  (cytosol)
   Genes: (UNPIN0342CG0130) or (UNPIN0068CG0360) or (UNPIN1077CG0020) or (UNPIN0490CG0030) or (UNPIN0065CG0080)

5. Succinate:CoA ligase (ADP-forming)
   succinate + CoA + ATP ⇌ succinyl-CoA + ADP + phosphate  (cytosol)
   Genes: UNPIN0804CG0020

6. IDH (ambiguous)
   D-threo-isocitrate + NADP+ ⇌ 2-oxoglutarate + CO2 + NADPH  (cytosol)
   Genes: UNPIN0088CG0400

7. Pyruvate:carbon-dioxide ligase (ADP-forming)
   pyruvate + hydrogencarbonate + ATP → H+ + oxaloacetate + ADP + phosphate  (cytosol)
   Genes: (UNPIN1428CG0020) or (UNPIN0896CG0020) or (UNPIN0003CG0160)